Protein glycosylation in Micromonospora inositola

Class: Protein modification. Proteins placed by automatic annotation (unreviewed entries).

Other members. Genes: GA0070613_1100 (A0A1C5HBU3)
